Protoporphyrin-IX biosynthesis in Novipirellula galeiformis

Class: Porphyrin-containing compound metabolism. Proteins placed by automatic annotation (unreviewed entries).

Sub-pathway: 5-aminolevulinate from L-glutamyl-tRNA(Glu)
Step 1 of 2: glutamyl-tRNA reductase (EC 1.2.1.70). Genes: hemA (Pla52o_28910, A0A5C6CH53)
  (S)-4-amino-5-oxopentanoate + tRNA(Glu) + NADP(+) = L-glutamyl-tRNA(Glu) + NADPH + H(+) [RHEA:12344]
Step 2 of 2: glutamate-1-semialdehyde 2,1-aminomutase (EC 5.4.3.8). Genes: hemL (Pla52o_19570, A0A5C6CKN8)
  (S)-4-amino-5-oxopentanoate = 5-aminolevulinate [RHEA:14265]

Sub-pathway: coproporphyrinogen-III from 5-aminolevulinate
Step 1 of 4: porphobilinogen synthase (EC 4.2.1.24). Genes: hemB (Pla52o_44680, A0A5C6C7I4)
  2 5-aminolevulinate = porphobilinogen + 2 H2O + H(+) [RHEA:24064]
Step 4 of 4: uroporphyrinogen decarboxylase (EC 4.1.1.37). Genes: hemE (Pla52o_12760, A0A5C6CQ99)
  uroporphyrinogen III + 4 H(+) = coproporphyrinogen III + 4 CO2 [RHEA:19865]
